A KEGG organism pathway
Organism: Bacillus pumilus SAFR-032 (Prokaryotes > Bacteria > Bacilli > Bacillus)
Genes are placed on KEGG's reference pathway by orthology. The organism may not use every step.

Reactions
  L-Tyrosine <=> 3-(4-Hydroxyphenyl)pyruvate. L-Tyrosine + 2-Oxoglutarate <=> 3-(4-Hydroxyphenyl)pyruvate + L-Glutamate (R00734, EC 2.6.1.9). Catalysed by histidinol-phosphate aminotransferase: BPUM_1993.
  4-Hydroxyphenylacetaldehyde => 4-Hydroxyphenylethanol. 4-Hydroxyphenylethanol + NAD+ <=> 4-Hydroxyphenylacetaldehyde + NADH + H+ (R04304, EC 1.1.1.90). Catalysed by aryl-alcohol dehydrogenase: BPUM_1147.
  Succinate semialdehyde => Succinate. Succinate semialdehyde + NAD+ + H2O <=> Succinate + NADH + H+ (R00713, EC 1.2.1.16). Catalysed by succinate-semialdehyde dehydrogenase / glutarate-semialdehyde dehydrogenase: gabD (BPUM_0364).
  Succinate semialdehyde => Succinate. Succinate semialdehyde + NADP+ + H2O <=> Succinate + NADPH + H+ (R00714, EC 1.2.1.16, 1.2.1.79). Catalysed by succinate-semialdehyde dehydrogenase / glutarate-semialdehyde dehydrogenase: gabD.
  3,4-Dihydroxyphenylethyleneglycol <=> 3,4-Dihydroxymandelaldehyde. 3,4-Dihydroxyphenylethyleneglycol + NAD+ <=> 3,4-Dihydroxymandelaldehyde + NADH + H+ (R04880, EC 1.1.1.1). Catalysed by S-(hydroxymethyl)glutathione dehydrogenase / alcohol dehydrogenase: BPUM_0237.

Name of this pathway: Tyrosine metabolism - Bacillus pumilus SAFR-032
KEGG pathway bpu00350
Class: Metabolism > Amino acid metabolism
